A KEGG organism pathway
Organism: Natronoglycomyces albus (Prokaryotes > Bacteria > Actinomycetota > Natronoglycomyces)
The steps and any description are KEGG's general ones. This genome's genes are matched to them by orthology.

[Reaction sequence 1 (genes listed for only part of it)]
1. GTP => 2,5-Diamino-6-(5-phospho-D-ribosylamino)pyrimidin-4(3H)-one. GTP + 4 H2O <=> Formate + 2,5-Diamino-6-(5-phospho-D-ribosylamino)pyrimidin-4(3H)-one + 2 Orthophosphate (R00425, EC 3.5.4.25). Catalysed by 3,4-dihydroxy 2-butanone 4-phosphate synthase / GTP cyclohydrolase II: JQS30_06970.
2. 2,5-Diamino-6-(5-phospho-D-ribosylamino)pyrimidin-4(3H)-one => 5-Amino-6-(5'-phosphoribosylamino)uracil. 2,5-Diamino-6-(5-phospho-D-ribosylamino)pyrimidin-4(3H)-one + H2O <=> 5-Amino-6-(5'-phosphoribosylamino)uracil + Ammonia (R03459, EC 3.5.4.26). Catalysed by diaminohydroxyphosphoribosylaminopyrimidine deaminase / 5-amino-6-(5-phosphoribosylamino)uracil reductase: JQS30_05555.
3. 5-Amino-6-(5'-phosphoribosylamino)uracil => 5-Amino-6-(5'-phospho-D-ribitylamino)uracil. 5-Amino-6-(5'-phospho-D-ribitylamino)uracil + NADP+ <=> 5-Amino-6-(5'-phosphoribosylamino)uracil + NADPH + H+ (R03458, EC 1.1.1.193). Catalysed by diaminohydroxyphosphoribosylaminopyrimidine deaminase / 5-amino-6-(5-phosphoribosylamino)uracil reductase: JQS30_05555.
4. 5-Amino-6-(5'-phospho-D-ribitylamino)uracil => 5-Amino-6-(1-D-ribitylamino)uracil. Reaction R07280. No gene is listed for this step.
5. New starting compound: D-Ribulose 5-phosphate => L-3,4-Dihydroxybutan-2-one 4-phosphate. D-Ribulose 5-phosphate <=> L-3,4-Dihydroxybutan-2-one 4-phosphate + Formate (R07281, EC 4.1.99.12). Catalysed by 3,4-dihydroxy 2-butanone 4-phosphate synthase / GTP cyclohydrolase II: JQS30_06970.
6. 5-Amino-6-(1-D-ribitylamino)uracil + L-3,4-Dihydroxybutan-2-one 4-phosphate => 6,7-Dimethyl-8-(D-ribityl)lumazine. 5-Amino-6-(1-D-ribitylamino)uracil + L-3,4-Dihydroxybutan-2-one 4-phosphate <=> 6,7-Dimethyl-8-(D-ribityl)lumazine + 2 H2O + Orthophosphate (R04457, EC 2.5.1.78). Catalysed by 6,7-dimethyl-8-ribityllumazine synthase: JQS30_06975.
7. 6,7-Dimethyl-8-(D-ribityl)lumazine => Riboflavin. 2 6,7-Dimethyl-8-(D-ribityl)lumazine <=> Riboflavin + 5-Amino-6-(1-D-ribitylamino)uracil (R00066, EC 2.5.1.9). Catalysed by riboflavin synthase: JQS30_06965.
8. Riboflavin => FMN. ATP + Riboflavin <=> ADP + FMN (R00549, EC 2.7.1.26). Catalysed by riboflavin kinase / FMN adenylyltransferase: JQS30_10985.
9. FMN => FAD. ATP + FMN <=> Diphosphate + FAD (R00161, EC 2.7.7.2). Catalysed by riboflavin kinase / FMN adenylyltransferase: JQS30_10985.

[Further reactions]
  Dimethylallyl phosphate + Reduced FMN => Prenylated FMNH2. Dimethylallyl phosphate + Reduced FMN <=> Prenylated FMNH2 + Orthophosphate (R11225, EC 2.5.1.129). Catalysed by flavin prenyltransferase: JQS30_02510.

The pathway described above: Riboflavin metabolism - Natronoglycomyces albus
KEGG pathway nav00740
Class: Metabolism > Metabolism of cofactors and vitamins
